Pathway: Bacterial secretion system - Caldicellulosiruptor saccharolyticus
KEGG pathway csc03070
Organism: Caldicellulosiruptor saccharolyticus (Prokaryotes > Bacteria > other Bacillota > Caldicellulosiruptor)
Genes are placed on KEGG's reference pathway by orthology. The organism may not use every step.
Class: Environmental Information Processing > Membrane transport

Gram-negative bacteria secrete a wide range of proteins whose functions include biogenesis of organelles, such as pilli and flagella, nutrient acquisition, virulence, and efflux of drugs and other toxins. Six distinct secretion systems have been shown to mediate protein export through the inner and outer membranes of Gram-negative bacteria. These pathways are highly conserved throughout the Gram-negative bacterial species. In Gram-positive bacteria, secreted proteins are commonly translocated across the single membrane by the Sec pathway or the two-arginine (Tat) pathway.

Genes
* Csac_1193: protein-export membrane protein SecD [K03072]
* Csac_1194: protein-export membrane protein SecF [K03074]
* Csac_2209: preprotein translocase, SecE subunit [K03073]
* Csac_1317: preprotein translocase, SecG subunit [K03075]
* Csac_2268: preprotein translocase, SecY subunit [K03076]
* Csac_0272: preprotein translocase, YajC subunit [K03210]
* Csac_2773: 60 kDa inner membrane insertion protein [K03217]
* Csac_1325: preprotein translocase, SecA subunit [K03070; EC 7.4.2.8]
* Csac_1622: signal recognition particle-docking protein FtsY [K03110]
* Csac_2158: signal recognition particle protein [K03106; EC 3.6.5.4]
* Csac_1400: TRAG family protein [K03205; EC 7.4.2.8]
* Csac_2653: TRAG family protein [K03205; EC 7.4.2.8]
